Folate biosynthesis - Neisseria arctica
KEGG pathway naw00790
Organism: Neisseria arctica (Prokaryotes > Bacteria > Betaproteobacteria > Neisseria)
The steps and any description are KEGG's general ones. This genome's genes are matched to them by orthology.
Class: Metabolism > Metabolism of cofactors and vitamins

Tetrahydrofolate biosynthesis, GTP => THF (module M00126, complete in this genome)
1) GTP => Formamidopyrimidine nucleoside triphosphate. GTP + H2O <=> Formamidopyrimidine nucleoside triphosphate (R00428, EC 3.5.4.16). Catalysed by GTP cyclohydrolase IB: folE2 (LVJ86_08390).
2) Formamidopyrimidine nucleoside triphosphate => 2,5-Diaminopyrimidine nucleoside triphosphate. Formamidopyrimidine nucleoside triphosphate + H2O <=> 2,5-Diaminopyrimidine nucleoside triphosphate + Formate (R05046, EC 3.5.4.16). Catalysed by GTP cyclohydrolase IB: folE2.
3) 2,5-Diaminopyrimidine nucleoside triphosphate <=> 2,5-Diamino-6-(5'-triphosphoryl-3',4'-trihydroxy-2'-oxopentyl)-amino-4-oxopyrimidine (R05048, EC 3.5.4.16). Catalysed by GTP cyclohydrolase IB: folE2.
4) 2,5-Diamino-6-(5'-triphosphoryl-3',4'-trihydroxy-2'-oxopentyl)-amino-4-oxopyrimidine => 7,8-Dihydroneopterin 3'-triphosphate. 7,8-Dihydroneopterin 3'-triphosphate + H2O <=> 2,5-Diamino-6-(5'-triphosphoryl-3',4'-trihydroxy-2'-oxopentyl)-amino-4-oxopyrimidine (R04639, EC 3.5.4.16). Catalysed by GTP cyclohydrolase IB: folE2.
5) 7,8-Dihydroneopterin 3'-triphosphate => Dihydroneopterin phosphate. 7,8-Dihydroneopterin 3'-triphosphate + H2O <=> Dihydroneopterin phosphate + Diphosphate (R04638, EC 3.6.1.67). Catalysed by dihydroneopterin triphosphate diphosphatase: nudB (LVJ86_07310).
6) Dihydroneopterin phosphate => 7,8-Dihydroneopterin. Reaction R04621. No gene is listed for this step.
7) 7,8-Dihydroneopterin => 6-(Hydroxymethyl)-7,8-dihydropterin. 7,8-Dihydroneopterin <=> Glycolaldehyde + 6-(Hydroxymethyl)-7,8-dihydropterin (R03504, EC 4.1.2.25). Catalysed by 7,8-dihydroneopterin aldolase/epimerase/oxygenase: folB (LVJ86_06670).
8) 6-(Hydroxymethyl)-7,8-dihydropterin => 6-Hydroxymethyl-7,8-dihydropterin diphosphate. ATP + 6-(Hydroxymethyl)-7,8-dihydropterin <=> AMP + 6-Hydroxymethyl-7,8-dihydropterin diphosphate (R03503, EC 2.7.6.3). Catalysed by 2-amino-4-hydroxy-6-hydroxymethyldihydropteridine diphosphokinase: folK (LVJ86_07760).
9) From the product of step 7: 6-(Hydroxymethyl)-7,8-dihydropterin => Dihydropteroate. 6-(Hydroxymethyl)-7,8-dihydropterin + 4-Aminobenzoate <=> Dihydropteroate + H2O (R03066, EC 2.5.1.15). Catalysed by dihydropteroate synthase: folP (LVJ86_03365).
10) From the product of step 8: 6-Hydroxymethyl-7,8-dihydropterin diphosphate => Dihydropteroate. 6-Hydroxymethyl-7,8-dihydropterin diphosphate + 4-Aminobenzoate <=> Diphosphate + Dihydropteroate (R03067, EC 2.5.1.15). Catalysed by dihydropteroate synthase: folP.
11) Dihydropteroate => Dihydrofolate. ATP + Dihydropteroate + L-Glutamate <=> ADP + Orthophosphate + Dihydrofolate (R02237, EC 6.3.2.12, 6.3.2.17). Catalysed by dihydrofolate synthase / folylpolyglutamate synthase: folC (LVJ86_06130).
12) Dihydrofolate <=> Tetrahydrofolate. Tetrahydrofolate + NAD+ <=> Dihydrofolate + NADH + H+ (R00936, EC 1.5.1.3). Catalysed by dihydrofolate reductase: LVJ86_03440. Alternatively: Tetrahydrofolate + NADP+ <=> Dihydrofolate + NADPH + H+ (R00939, EC 1.5.1.3). Catalysed by dihydrofolate reductase: LVJ86_03440.

PreQ1 biosynthesis, GTP => 7-Aminomethyl-7-deazaguanine (module M00988, complete in this genome)
1) GTP => Formamidopyrimidine nucleoside triphosphate. Reaction R00428 (folE2), as in step 1 of module M00126.
2) Formamidopyrimidine nucleoside triphosphate => 2,5-Diaminopyrimidine nucleoside triphosphate. Reaction R05046 (folE2), as in step 2 of module M00126.
3) 2,5-Diaminopyrimidine nucleoside triphosphate => 2,5-Diamino-6-(5'-triphosphoryl-3',4'-trihydroxy-2'-oxopentyl)-amino-4-oxopyrimidine. Reaction R05048 (folE2), as in step 3 of module M00126.
4) 2,5-Diamino-6-(5'-triphosphoryl-3',4'-trihydroxy-2'-oxopentyl)-amino-4-oxopyrimidine => 7,8-Dihydroneopterin 3'-triphosphate. Reaction R04639 (folE2), as in step 4 of module M00126.
5) 7,8-Dihydroneopterin 3'-triphosphate => 6-Carboxy-5,6,7,8-tetrahydropterin. 7,8-Dihydroneopterin 3'-triphosphate + H2O <=> 6-Carboxy-5,6,7,8-tetrahydropterin + Acetaldehyde + Triphosphate (R09959, EC 4.1.2.50). Catalysed by 6-pyruvoyltetrahydropterin/6-carboxytetrahydropterin synthase: queD (LVJ86_09550).
6) 6-Carboxy-5,6,7,8-tetrahydropterin => 7-Carboxy-7-carbaguanine. 6-Carboxy-5,6,7,8-tetrahydropterin <=> 7-Carboxy-7-carbaguanine + Ammonia (R10002, EC 4.3.99.3). Catalysed by 7-carboxy-7-deazaguanine synthase: LVJ86_09555.
7) 7-Carboxy-7-carbaguanine => 7-Cyano-7-carbaguanine. 2 ATP + Ammonia + 7-Carboxy-7-carbaguanine <=> 2 AMP + 2 Diphosphate + 7-Cyano-7-carbaguanine (R09978, EC 6.3.4.20). Catalysed by 7-cyano-7-deazaguanine synthase: queC (LVJ86_09545).
8) 7-Cyano-7-carbaguanine => 7-Aminomethyl-7-carbaguanine. 7-Aminomethyl-7-carbaguanine + 2 NADP+ <=> 7-Cyano-7-carbaguanine + 2 NADPH + 2 H+ (R07605, EC 1.7.1.13). Catalysed by 7-cyano-7-deazaguanine reductase: queF (LVJ86_02470).

Molybdenum cofactor biosynthesis, GTP => molybdenum cofactor (module M00880, complete in this genome)
1) GTP => (8S)-3',8-Cyclo-7,8-dihydroguanosine 5'-triphosphate. GTP + S-Adenosyl-L-methionine + Reduced acceptor <=> (8S)-3',8-Cyclo-7,8-dihydroguanosine 5'-triphosphate + 5'-Deoxyadenosine + L-Methionine + Acceptor (R09394, EC 4.1.99.22). Catalysed by GTP 3',8-cyclase: moaA (LVJ86_10435).
2) (8S)-3',8-Cyclo-7,8-dihydroguanosine 5'-triphosphate => Precursor Z. (8S)-3',8-Cyclo-7,8-dihydroguanosine 5'-triphosphate + H2O <=> Precursor Z + Diphosphate (R11372, EC 4.6.1.17). Catalysed by cyclic pyranopterin monophosphate synthase: moaC (LVJ86_01300).
3) Precursor Z => Molybdopterin. Precursor Z + 2 Thiocarboxy-[sulfur-carrier protein] <=> Molybdopterin + 2 Sulfur-carrier protein (R09395, EC 2.8.1.12). Catalysed by molybdopterin synthase catalytic subunit: LVJ86_05955.
4) Molybdopterin => Adenylated molybdopterin. ATP + Molybdopterin <=> Diphosphate + Adenylated molybdopterin (R09726, EC 2.7.7.75). Catalysed by molybdopterin adenylyltransferase: mog (LVJ86_03005).
5) Adenylated molybdopterin => Molybdoenzyme molybdenum cofactor. Adenylated molybdopterin + Molybdate <=> Molybdoenzyme molybdenum cofactor + AMP + H2O (R09735, EC 2.10.1.1). Catalysed by molybdopterin molybdotransferase: LVJ86_05945.

Further reactions
GTP => 2,5-Diamino-6-(5-phospho-D-ribosylamino)pyrimidin-4(3H)-one. GTP + 4 H2O <=> Formate + 2,5-Diamino-6-(5-phospho-D-ribosylamino)pyrimidin-4(3H)-one + 2 Orthophosphate (R00425, EC 3.5.4.25). Catalysed by GTP cyclohydrolase II: ribA (LVJ86_03600); 3,4-dihydroxy 2-butanone 4-phosphate synthase / GTP cyclohydrolase II: ribB (LVJ86_06285).
7,8-Dihydroneopterin 3'-triphosphate => 6-Pyruvoyltetrahydropterin. 7,8-Dihydroneopterin 3'-triphosphate <=> 6-Pyruvoyltetrahydropterin + Triphosphate (R04286, EC 4.2.3.12). Catalysed by 6-pyruvoyltetrahydropterin/6-carboxytetrahydropterin synthase: queD.
7,8-Dihydroneopterin => 7,8-Dihydroxanthopterin. 7,8-Dihydroneopterin + Oxygen <=> 7,8-Dihydroxanthopterin + Formate + Glycolaldehyde (R11037, EC 1.13.11.81). Catalysed by 7,8-dihydroneopterin aldolase/epimerase/oxygenase: folB.
7,8-Dihydroneopterin <=> 7,8-Dihydromonapterin (R11073, EC 5.1.99.8). Catalysed by 7,8-dihydroneopterin aldolase/epimerase/oxygenase: folB.
Dihydrofolate <=> Folate. Dihydrofolate + NAD+ <=> Folate + NADH + H+ (R02235, EC 1.5.1.3). Catalysed by dihydrofolate reductase: LVJ86_03440.
Folate => Tetrahydrofolate. Tetrahydrofolate + 2 NAD+ <=> Folate + 2 NADH + 2 H+ (R00937, EC 1.5.1.3). Catalysed by dihydrofolate reductase: LVJ86_03440.
Tetrahydrofolate <=> THF-L-glutamate. ATP + Tetrahydrofolate + L-Glutamate <=> ADP + Orthophosphate + THF-L-glutamate (R00942, EC 6.3.2.17). Catalysed by dihydrofolate synthase / folylpolyglutamate synthase: folC.
Folate => Tetrahydrofolate. Tetrahydrofolate + 2 NADP+ <=> Folate + 2 NADPH + 2 H+ (R00940, EC 1.5.1.3). Catalysed by dihydrofolate reductase: LVJ86_03440.
Dihydrofolate <=> Folate. Dihydrofolate + NADP+ <=> Folate + NADPH + H+ (R02236, EC 1.5.1.3). Catalysed by dihydrofolate reductase: LVJ86_03440.
7,8-Dihydrobiopterin => Tetrahydrobiopterin. Tetrahydrobiopterin + NADP+ <=> 7,8-Dihydrobiopterin + NADPH + H+ (R11765, EC 1.5.1.3). Catalysed by dihydrofolate reductase: LVJ86_03440.
Molybdoenzyme molybdenum cofactor => Guanylyl molybdenum cofactor. Molybdoenzyme molybdenum cofactor + GTP <=> Guanylyl molybdenum cofactor + Diphosphate (R11581, EC 2.7.7.77). Catalysed by molybdenum cofactor guanylyltransferase: mobA (LVJ86_05950).
Chorismate => 4-Amino-4-deoxychorismate. Chorismate + L-Glutamine <=> 4-Amino-4-deoxychorismate + L-Glutamate (R01716, EC 2.6.1.85). Catalysed by para-aminobenzoate synthetase / 4-amino-4-deoxychorismate lyase: LVJ86_08105.
4-Amino-4-deoxychorismate => 4-Aminobenzoate. 4-Amino-4-deoxychorismate <=> 4-Aminobenzoate + Pyruvate (R05553, EC 4.1.3.38). Catalysed by para-aminobenzoate synthetase / 4-amino-4-deoxychorismate lyase: LVJ86_08105.
THF-polyglutamate <=> THF-polyglutamate. ATP + THF-polyglutamate(n) + L-Glutamate <=> ADP + Orthophosphate + THF-polyglutamate(n+1) (R04241, EC 6.3.2.17). Catalysed by dihydrofolate synthase / folylpolyglutamate synthase: folC.

Modules complete in this genome
Tetrahydrofolate biosynthesis, GTP => THF (M00126)
Molybdenum cofactor biosynthesis, GTP => molybdenum cofactor (M00880)
PreQ1 biosynthesis, GTP => 7-Aminomethyl-7-deazaguanine (M00988)
